A KEGG organism pathway
Organism: Mycolicibacterium anyangense (Prokaryotes > Bacteria > Actinomycetota > Mycolicibacterium)
The steps and any description are KEGG's general ones. This genome's genes are matched to them by orthology.

## Reactions
* di-trans,poly-cis-Undecaprenyl diphosphate => di-trans,poly-cis-Undecaprenyl phosphate. di-trans,poly-cis-Undecaprenyl diphosphate + H2O <=> di-trans,poly-cis-Undecaprenyl phosphate + Orthophosphate (R05627, EC 3.6.1.27). Catalysed by undecaprenyl-diphosphatase: uppP (MANY_17550), bacA (MANY_21300).
* D-Alanine + (DAG)1 (Glc)2 (GlcNAc)1 (Gro)2 (*)1 (P)2 => (Ala)1 (DAG)1 (Glc)2 (GlcNAc)1 (Gro)2 (*)1 (P)2. ATP + D-Alanine + G13185 <=> AMP + Diphosphate + G13186 (R12812, EC 6.1.1.13). Catalysed by D-alanine--poly(phosphoribitol) ligase subunit 1: MANY_00120.
* D-Alanine + (DAG)1 (Gal)2 (Glc)1 (Gro)2 (*)1 (P)2 => (Ala)1 (DAG)1 (Gal)2 (Glc)1 (Gro)2 (*)1 (P)2. ATP + D-Alanine + G13192 <=> AMP + Diphosphate + G13193 (R12904, EC 6.1.1.13). Catalysed by D-alanine--poly(phosphoribitol) ligase subunit 1: MANY_00120.
* UDP-N-acetyl-D-glucosamine + di-trans,poly-cis-Undecaprenyl phosphate => N-Acetyl-alpha-D-glucosaminyl-diphospho-ditrans,octacis-undecaprenol. UDP-N-acetyl-D-glucosamine + di-trans,poly-cis-Undecaprenyl phosphate <=> N-Acetyl-alpha-D-glucosaminyl-diphospho-ditrans,octacis-undecaprenol + UMP (R12859, EC 2.7.8.33). Catalysed by UDP-GlcNAc:undecaprenyl-phosphate/decaprenyl-phosphate GlcNAc-1-phosphate transferase: wecA (MANY_22850).
* D-Alanine + alpha-Glycosylated WTA => (Ala)1 (Glc)1 (GlcNAc)1 (Gro)2 (ManNAc)1 (*)1 (P)2 (PP-Und)1. ATP + D-Alanine + alpha-Glycosylated WTA <=> AMP + Diphosphate + G13180 (R12863, EC 6.1.1.13). Catalysed by D-alanine--poly(phosphoribitol) ligase subunit 1: MANY_00120.
* D-Alanine + beta-Glycosylated WTA => (Ala)1 (Glc)1 (GlcNAc)1 (Gro)1 (ManNAc)1 (Rib-ol)2 (*)1 (P)3 (PP-Und)1. ATP + D-Alanine + beta-Glycosylated WTA <=> AMP + Diphosphate + G13171 (R12867, EC 6.1.1.13). Catalysed by D-alanine--poly(phosphoribitol) ligase subunit 1: MANY_00120.
* D-Alanine + alpha-O-GlcNAcylated WTA => (Ala)1 (GlcNAc)2 (Gro)2 (ManNAc)1 (Rib-ol)1 (*)1 (P)3 (PP-Und)1. ATP + D-Alanine + alpha-O-GlcNAcylated WTA <=> AMP + Diphosphate + G13175 (R12871, EC 6.1.1.13). Catalysed by D-alanine--poly(phosphoribitol) ligase subunit 1: MANY_00120.
* D-Alanine + beta-O-GlcNAcylated WTA => (Ala)1 (GlcNAc)2 (Gro)2 (ManNAc)1 (Rib-ol)1 (*)1 (P)3 (PP-Und)1. ATP + D-Alanine + beta-O-GlcNAcylated WTA <=> AMP + Diphosphate + G13177 (R12873, EC 6.1.1.13). Catalysed by D-alanine--poly(phosphoribitol) ligase subunit 1: MANY_00120.
* D-Alanine + (GlcNAc)2 (Gro)2 (ManNAc)1 (Rib-ol)1 (*)1 (P)3 (PP-Und)1 => (Ala)1 (GlcNAc)2 (Gro)2 (ManNAc)1 (Rib-ol)1 (*)1 (P)3 (PP-Und)1. ATP + D-Alanine + G13178 <=> AMP + Diphosphate + G13179 (R12875, EC 6.1.1.13). Catalysed by D-alanine--poly(phosphoribitol) ligase subunit 1: MANY_00120.

This pathway is Teichoic acid biosynthesis - Mycolicibacterium anyangense.
KEGG pathway many00552
Class: Metabolism > Glycan biosynthesis and metabolism
